Organism: Hyphococcus luteus. Proteins placed by automatic annotation (unreviewed entries).

Sub-pathway: L-homoserine from L-aspartate
Step 1 of 3: aspartate kinase (EC 2.7.2.4). Genes: CW354_19395 (A0A2S7K1W3)
  L-aspartate + ATP = 4-phospho-L-aspartate + ADP [RHEA:23776]
Step 2 of 3: aspartate-semialdehyde dehydrogenase (EC 1.2.1.11). Genes: asd (CW354_09860, A0A2S7K7Y9)
  L-aspartate 4-semialdehyde + phosphate + NADP(+) = 4-phospho-L-aspartate + NADPH + H(+) [RHEA:24284]

Not placed at a step:
Other members. Genes: CW354_21705 (A0A2S7JZ76)

Pathway: L-methionine biosynthesis via de novo pathway (amino-acid biosynthesis) in Hyphococcus luteus.
